A KEGG organism pathway
Organism: Mesobacillus jeotgali (Prokaryotes > Bacteria > Bacilli > Mesobacillus)
Projected from a reference pathway through KEGG orthologs, so not all of it need apply to this organism.

Reactions
- 3-Hydroxy-3-(4-methylpent-3-en-1-yl)glutaryl-CoA => 7-Methyl-3-oxo-6-octenoyl-CoA. 3-Hydroxy-3-(4-methylpent-3-en-1-yl)glutaryl-CoA <=> 7-Methyl-3-oxo-6-octenoyl-CoA + Acetate (R08090, EC 4.1.3.4). Catalysed by hydroxymethylglutaryl-CoA lyase: FOF60_16510.
- 7-Methyl-3-oxo-6-octenoyl-CoA => 5-Methylhex-4-enoyl-CoA. 7-Methyl-3-oxo-6-octenoyl-CoA + CoA <=> 5-Methylhex-4-enoyl-CoA + Acetyl-CoA (R08091, EC 2.3.1.16). Catalysed by acetyl-CoA acyltransferase: FOF60_05000, FOF60_20875.
- (2E)-5-Methylhexa-2,4-dienoyl-CoA => 3-Hydroxy-5-methylhex-4-enoyl-CoA. (2E)-5-Methylhexa-2,4-dienoyl-CoA + H2O <=> 3-Hydroxy-5-methylhex-4-enoyl-CoA (R08093, EC 4.2.1.17). Catalysed by enoyl-CoA hydratase: FOF60_09360.
- 5-Methyl-3-oxo-4-hexenoyl-CoA => 3-Methylcrotonyl-CoA. 5-Methyl-3-oxo-4-hexenoyl-CoA + CoA <=> 3-Methylcrotonyl-CoA + Acetyl-CoA (R08095, EC 2.3.1.16). Catalysed by acetyl-CoA acyltransferase: FOF60_05000, FOF60_20875.
- cis-2-Methyl-5-isopropylhexa-2,5-dienoyl-CoA => 3-Hydroxy-2,6-dimethyl-5-methylene-heptanoyl-CoA. cis-2-Methyl-5-isopropylhexa-2,5-dienoyl-CoA + H2O <=> 3-Hydroxy-2,6-dimethyl-5-methylene-heptanoyl-CoA (R06411, EC 4.2.1.17). Catalysed by enoyl-CoA hydratase: FOF60_09360.
- trans-2-Methyl-5-isopropylhexa-2,5-dienoyl-CoA => 3-Hydroxy-2,6-dimethyl-5-methylene-heptanoyl-CoA. trans-2-Methyl-5-isopropylhexa-2,5-dienoyl-CoA + H2O <=> 3-Hydroxy-2,6-dimethyl-5-methylene-heptanoyl-CoA (R06412, EC 4.2.1.17). Catalysed by enoyl-CoA hydratase: FOF60_09360.

The pathway described above: Pinene, camphor and geraniol degradation - Mesobacillus jeotgali
KEGG pathway mjo00907
Class: Metabolism > Metabolism of terpenoids and polyketides
